Transport, Outer Membrane in Bartonella doshiae NCTC 12862 ATCC 700133
Subsystem of EMBL GEMs Bartonella doshiae NCTC 12862 ATCC 700133, a genome-scale metabolic model of Bartonella doshiae NCTC 12862 ATCC 700133. It holds 8 reactions and 5 genes.
The model file names no subsystems; reactions are grouped by the subsystem or pathway that their identifiers have in BiGG, VMH, KEGG or MetaCyc, so a group may be only a fragment of its pathway.

reaction | equation | compartment | EC | gene rule | PMID
3OXOADPt_ex: 3OXOADPt LPAREN ex RPAREN | 3-Oxoadipate [extracellular space] <-> 3-Oxoadipate [periplasm] | several | - | - | -
FEENTERtonex: Fe-enterobactin transport via ton system (extracellular) | Fe-enterobactin [extracellular space] + H+ [periplasm] -> H+ [cytosol] + Fe-enterobactin [periplasm] | several | - | - | -
GUAtex: Guanine transport via diffusion (extracellular to periplasm) | Guanine [extracellular space] <-> Guanine [periplasm] | several | - | WP_004856485.1 | -
TOLtex: Toluene  outer membrane porin transport | Toluene [extracellular space] <-> Toluene [periplasm] | several | - | WP_004856485.1 | -
NOVBCNtex: Novobiocin transport via diffusion (extracellular to periplasm) | Novobiocin [extracellular space] <-> Novobiocin [periplasm] | several | - | none (spontaneous) | -
NOVBCNtpp: Novobiocin transport via TolC system | H+ [periplasm] + Novobiocin [periplasm] -> H+ [cytosol] + Novobiocin [extracellular space] | several | - | (WP_004855401.1 and WP_004856355.1 and WP_035451997.1) or (WP_004855401.1 and WP_004856379.1 and WP_035451997.1) | -
RFAMPtex: Rifampin transport via diffusion (extracellular to periplasm) | Rifampin [extracellular space] <-> Rifampin [periplasm] | several | - | none (spontaneous) | -
RFAMPtpp: Rifampin transport via TolC system | H+ [periplasm] + Rifampin [periplasm] -> H+ [cytosol] + Rifampin [extracellular space] | several | - | (WP_004855401.1 and WP_004856355.1 and WP_035451997.1) or (WP_004855401.1 and WP_004856379.1 and WP_035451997.1) | -

Genes: WP_004856485.1, WP_004855401.1, WP_004856355.1, WP_035451997.1, WP_004856379.1